Organism: Parastrongyloides trichosuri. Proteins placed by automatic annotation (unreviewed entries).

Other members. Genes: A0A0N4ZYK4

Pathway: protein lipoylation via exogenous pathway (protein modification) in Parastrongyloides trichosuri.
